Pathway: Non-homologous end-joining - Mus pahari (shrew mouse)
KEGG pathway mpah03450
Organism: Mus pahari (shrew mouse) (Eukaryotes > Animals > Mammals > Rodents)
Projected from a reference pathway through KEGG orthologs, so not all of it need apply to this organism.
Class: Genetic Information Processing > Replication and repair

Genes:
* Xrcc6 (110334768): X-ray repair cross-complementing protein 6 [K10884]
* Xrcc5 (110321939): X-ray repair cross-complementing protein 5 [K10885]
* Dclre1c (110333641): protein artemis isoform X1 [K10887; EC 3.1.-.-]
* Prkdc (110330004): DNA-dependent protein kinase catalytic subunit [K06642; EC 2.7.11.1]
* Poll (110326947): DNA polymerase lambda isoform X1 [K03512; EC 2.7.7.7, 4.2.99.-]
* Polm (110330722): DNA-directed DNA/RNA polymerase mu [K03513; EC 2.7.7.7]
* Dntt (110329145): DNA nucleotidylexotransferase isoform X1 [K00977; EC 2.7.7.31]
* Lig4 (110336586): DNA ligase 4 [K10777; EC 6.5.1.1]
* Xrcc4 (110329078): DNA repair protein XRCC4 isoform X1 [K10886]
* Nhej1 (110322540): non-homologous end-joining factor 1 [K10980]
* Rad50 (110331373): DNA repair protein RAD50 [K10866; EC 3.6.-.-]
* Mre11 (110327868): double-strand break repair protein MRE11 isoform X1 [K10865]
* Fen1 (110319853): flap endonuclease 1 [K04799; EC 3.1.-.-]
